Arginine and proline metabolism in unclassified Leptotrichia (metagenomic species pangenome msp_1786)
Subsystem of Gut microbiome atlas model msp_1786, a genome-scale metabolic model of unclassified Leptotrichia (metagenomic species pangenome msp_1786). It holds 13 reactions.
The model file names no subsystems; reactions are grouped by the subsystem or pathway that their identifiers have in BiGG, VMH, KEGG or MetaCyc, so a group may be only a fragment of its pathway.

reaction | equation | compartment | EC | gene rule | PMID
rxn00405: L-Arginine carboxy-lyase | L-Arginine + H+ => CO2 + Agmatine | cytosol | 4.1.1.19 | - | -
rxn00858: Agmatine amidinohydrolase | H2O + Agmatine => Urea + Putrescine | cytosol | 3.5.3.11 | - | -
rxn00855: Acetyl-CoA:alkane-alpha,omega-diamine N-acetyltransferase | Acetyl-CoA + Putrescine => CoA + H+ + N-Acetylputrescine | cytosol | 2.3.1.57 | - | -
rxn00856: putrescine:2-oxoglutarate aminotransferase | 2-Oxoglutarate + Putrescine <=> L-Glutamate + 4-Aminobutanal | cytosol | 2.6.1.29, 2.6.1.82 | - | -
rxn00179: ATP:L-glutamate 5-phosphotransferase | ATP + L-Glutamate + H+ <=> ADP + L-Glutamyl 5-phosphate | cytosol | 2.7.2.11 | - | -
rxn02373: L-Glutamate-5-semialdehyde:NADP+ 5-oxidoreductase (phosphorylationg) | NADP + Phosphate + L-Glutamate5-semialdehyde <=> NADPH + L-Glutamyl 5-phosphate | cytosol | 1.2.1.41 | - | -
rxn00470: L-Ornithine carboxy-lyase | Ornithine + H+ => CO2 + Putrescine | cytosol | 4.1.1.17 | - | -
rxn00929: L-Proline:NAD+ 5-oxidoreductase | NAD + L-Proline <=> NADH + H+ + 1-Pyrroline-5-carboxylate | cytosol | 1.5.1.2 | - | -
rxn00931: L-Proline:NADP+ 5-oxidoreductase | NADP + L-Proline <=> NADPH + H+ + 1-Pyrroline-5-carboxylate | cytosol | 1.5.1.2 | - | -
rxn02356: trans-4-Hydroxy-L-proline:NAD+ 5-oxidoreductase | NAD + trans-4-Hydroxy-L-proline <=> NADH + H+ + 3-Hydroxy-L-1-pyrroline-5-carboxylate | cytosol | 1.5.1.2, 1.5.1.12 | - | -
rxn02358: trans-4-Hydroxy-L-proline:NADP+ 5-oxidoreductase | NADP + trans-4-Hydroxy-L-proline <=> NADPH + H+ + 3-Hydroxy-L-1-pyrroline-5-carboxylate | cytosol | 1.5.1.2, 1.5.1.12 | - | -
rxn02465: N-Acetyl-L-glutamate-5-semialdehyde:NADP+ 5-oxidoreductase | NADP + Phosphate + 2-Acetamido-5-oxopentanoate <=> NADPH + n-acetylglutamyl-phosphate | cytosol | 1.2.1.38 | - | -
rxn14058: L-Arginine,NADPH:oxygen oxidoreductase (nitric-oxide-forming) | 3 NADPH + 4 O2 + 2 L-Arginine + 3 H+ <=> 4 H2O + 3 NADP + 2 Citrulline + 2 NO | cytosol | 1.14.13.39 | - | -